Organism: Mobilisporobacter senegalensis. Proteins placed by automatic annotation (unreviewed entries).

Sub-pathway: GMP from XMP (L-Gln route)
Step 1 of 1: GMP synthase (glutamine-hydrolyzing) (EC 6.3.5.2). Genes: guaA (EDD66_101243, A0A3N1XYD6)
  XMP + L-glutamine + ATP + H2O = GMP + L-glutamate + AMP + diphosphate + 2 H(+) [RHEA:11680]

Pathway: GMP biosynthesis (purine metabolism) in Mobilisporobacter senegalensis.
